Reproductive structure development

Organism: Arachis duranensis
Source: Plant Reactome R-ADU-9031669; GO: reproductive structure development (GO:0048608)

Inferred computationally, by protein orthology, from the curated rice pathway; names of forms and residue numbers follow that pathway's proteins.

Parent pathway: Growth and developmental processes
Sub-pathways:
- Reproductive meristem phase change
- Flower development
- Inflorescence development
- Anther and pollen development
- Seed development

Participating genes (sub-pathways included) (202): Aradu.0472T, Aradu.06HW9, Aradu.08WSJ, Aradu.0V9QN, Aradu.15PR5, Aradu.1I7E9, Aradu.1S2RL, Aradu.1ST4W, Aradu.277PJ, Aradu.296X5, Aradu.2Q786, Aradu.32WCY, Aradu.349TN, Aradu.37TWH, Aradu.3P4HV, Aradu.3RY2V, Aradu.43J56, Aradu.44JDK, Aradu.4CR9A, Aradu.4FK3V, Aradu.4RN5Y, Aradu.4WT7F, Aradu.51M0L, Aradu.583N0, Aradu.5FE4Y, Aradu.5IY1Y, Aradu.5RF5F, Aradu.5S87X, Aradu.5U8HG, Aradu.60XH7, Aradu.61FJ2, Aradu.6MJ5G, Aradu.6W1XZ, Aradu.6YH3X, Aradu.70NX8, Aradu.75PY6, Aradu.76WTQ, Aradu.7GJ2C, Aradu.80YRY, Aradu.87VJS, Aradu.8BE5U, Aradu.8G93R, Aradu.92XHB, Aradu.94QSA, Aradu.9CH46, Aradu.9FL9L, Aradu.9L9XR, Aradu.A1WU6, Aradu.A4ISL, Aradu.A7DR3, Aradu.A9H9T, Aradu.AI2M5, Aradu.ANI3L, Aradu.AT3ZW, Aradu.ATP30, Aradu.AU8EP, Aradu.B1CQK, Aradu.BD60N, Aradu.BE884, Aradu.BR38W, Aradu.BZU3P, Aradu.C0FK0, Aradu.C0RFP, Aradu.C3MS1, Aradu.C6ILJ, Aradu.CEP8H, Aradu.CG7FY, Aradu.CGD8Q, Aradu.CPS1B, Aradu.CTE87, Aradu.D47XG, Aradu.DG3NU, Aradu.DUE48, Aradu.DXP84, Aradu.DYU2E, Aradu.EFD8B, Aradu.EGK1M, Aradu.EHZ9Y, Aradu.EI7Y8, Aradu.EJ89F, Aradu.F1K6X, Aradu.F2JWB, Aradu.F8ZRN, Aradu.FNR52, Aradu.FTT59, Aradu.G3ADH, Aradu.G7CKS, Aradu.G8P6Y, Aradu.GC0EH, Aradu.GMN2P, Aradu.GS2C9, Aradu.H0SGA, Aradu.H6U2A, Aradu.H9EK2, Aradu.H9IXG, Aradu.HDS9Y, Aradu.HL1PG, Aradu.HM9E2, Aradu.HMU6L, Aradu.HP9LA, Aradu.HU5GE, Aradu.I6169, Aradu.I8GKQ, Aradu.I92X3, Aradu.IA8RP, Aradu.IC95M, Aradu.IIT7E, Aradu.IWK7R, Aradu.IYZ9W, Aradu.J5AWI, Aradu.JA4I5, Aradu.JE2H0, Aradu.JLY8Q, Aradu.JMP75, Aradu.K0HFM, Aradu.K1HGS, Aradu.K1R5H, Aradu.K3JP3, Aradu.K7LHY, Aradu.KJ61Z, Aradu.KKY47, Aradu.KM1Q8, Aradu.KT4MN, Aradu.KWJ2K, Aradu.LLR91, Aradu.LM21Q, Aradu.LN5YX, Aradu.LQK8F, Aradu.LS14T, Aradu.M35ST, Aradu.M76UB, Aradu.M8B8F, Aradu.M8CZU, Aradu.M9H2P, Aradu.MF3XQ, Aradu.MIX60, Aradu.MSS40, Aradu.MXV1S, Aradu.N2PLN, Aradu.N9F03, Aradu.NG02T, Aradu.NG7DJ, Aradu.NG8V7, Aradu.NY77B, Aradu.P2KV0, Aradu.P33NE, Aradu.PA0XC, Aradu.PS85R, Aradu.PXH87, Aradu.PXZ8J, Aradu.PZ2UH, Aradu.Q5HYL, Aradu.Q6DNK, Aradu.QK85I, Aradu.QT7J0, Aradu.QU0CV, Aradu.R24NX, Aradu.RAZ0G, Aradu.RS206, Aradu.RZ908, Aradu.S156I, Aradu.S3I3Q, Aradu.S4CJ2, Aradu.S5R9L, Aradu.SD5C0, Aradu.SJ3NX, Aradu.SK1HP, Aradu.SX71U, Aradu.T1478, Aradu.T65KX, Aradu.T66QJ, Aradu.T6UQL, Aradu.T7YJG, Aradu.TC25V, Aradu.TH8U7, Aradu.TMI5W, Aradu.TY7A4, Aradu.U0FIP, Aradu.UE0PI, Aradu.UJ9WA, Aradu.V39AV, Aradu.V6J08, Aradu.V6R3Z, Aradu.V81ZJ, Aradu.V9D7S, Aradu.W4C7I, Aradu.W5KRK, Aradu.W7WN6, Aradu.WE6GV, Aradu.WJ45Z, Aradu.WM0X2, Aradu.XV2LW, Aradu.XVI4W, Aradu.Y0EGA, Aradu.Y7C8M, Aradu.YC3RY, Aradu.YCE11, Aradu.YQG3K, Aradu.YU91J, Aradu.YY72S, Aradu.ZBI4Y, Aradu.ZF1LK